Organism: Oryza sativa ssp. japonica
Source: MapMan bin assignment (PLAZA 5.0)

Genes assigned to this bin (2):
- LOC4338227 (thioredoxin domain-containing protein PLP3A)
- LOC4350878 (thioredoxin domain-containing protein PLP3A)

MapMan bin: Cytoskeleton organisation > microtubular network > microtubule Tubulin heterodimer formation > CCT-interacting tubulin folding cofactor (PLP3)
Identifier: 20.1.2.3
Parent bin: Cytoskeleton organisation > microtubular network > microtubule Tubulin heterodimer formation
